Organism: Candidimonas nitroreducens. Proteins placed by automatic annotation (unreviewed entries).

Sub-pathway: D-glyceraldehyde 3-phosphate and glycerone phosphate from D-glucose
Step 2 of 4: glucose-6-phosphate isomerase (EC 5.3.1.9). Genes: pgi (CEY11_05970, A0A225MS23), pgi (CEY11_01410, A0A225MYS9)
  alpha-D-glucose 6-phosphate = beta-D-fructose 6-phosphate [RHEA:11816]
Step 4 of 4: fructose-bisphosphate aldolase (EC 4.1.2.13). Genes: CEY11_08325 (A0A225MQV3)
  beta-D-fructose 1,6-bisphosphate = D-glyceraldehyde 3-phosphate + dihydroxyacetone phosphate [RHEA:14729]

Sub-pathway: D-glyceraldehyde 3-phosphate from glycerone phosphate
Step 1 of 1: triose-phosphate isomerase (EC 5.3.1.1). Genes: tpiA (CEY11_17680, A0A225M6N1)
  D-glyceraldehyde 3-phosphate = dihydroxyacetone phosphate [RHEA:18585]

Sub-pathway: pyruvate from D-glyceraldehyde 3-phosphate
Step 2 of 5: phosphoglycerate kinase (EC 2.7.2.3). Genes: pgk (CEY11_08355, A0A225MKD5)
  (2R)-3-phosphoglycerate + ATP = (2R)-3-phospho-glyceroyl phosphate + ADP [RHEA:14801]
Step 3 of 5: phosphoglycerate mutase (2,3-diphosphoglycerate-dependent) (EC 5.4.2.11); phosphoglycerate mutase (2,3-diphosphoglycerate-independent) (EC 5.4.2.12). Genes: gpmA (CEY11_14295, A0A225MA29)
  (2R)-2-phosphoglycerate = (2R)-3-phosphoglycerate [RHEA:15901]
Step 4 of 5: phosphopyruvate hydratase (EC 4.2.1.11). Genes: eno (CEY11_15930, A0A225M9K2), eno (CEY11_00915, A0A225N386)
  (2R)-2-phosphoglycerate = phosphoenolpyruvate + H2O [RHEA:10164]
Step 5 of 5: pyruvate kinase (EC 2.7.1.40). Genes: pyk (CEY11_20410, A0A225M3H1), pyk (CEY11_05225, A0A225MV74)
  pyruvate + ATP = phosphoenolpyruvate + ADP + H(+) [RHEA:18157]

Not placed at a step:
Other members. Genes: CEY11_23640 (A0A225M1A4)

Pathway: glycolysis (carbohydrate degradation) in Candidimonas nitroreducens.
